A KEGG organism pathway
Organism: Streptococcus rubneri (Prokaryotes > Bacteria > Bacilli > Streptococcus)
Projected from a reference pathway through KEGG orthologs, so not all of it need apply to this organism.
Only part of this genome's gene assignments is listed here.

## Reaction sequence 1
1) Tetrahydrofolate <=> 5,10-Methylenetetrahydrofolate. 5,10-Methylenetetrahydrofolate + Glycine + H2O <=> Tetrahydrofolate + L-Serine (R00945, EC 2.1.2.1). Catalysed by glycine hydroxymethyltransferase: LPB404_05700.
2) 5,10-Methylenetetrahydrofolate <=> 5,10-Methenyltetrahydrofolate. 5,10-Methylenetetrahydrofolate + NADP+ <=> 5,10-Methenyltetrahydrofolate + NADPH (R01220, EC 1.5.1.5). Catalysed by methylenetetrahydrofolate dehydrogenase (NADP+) / methenyltetrahydrofolate cyclohydrolase: LPB404_03575.
3) 5,10-Methenyltetrahydrofolate <=> 10-Formyltetrahydrofolate. 5,10-Methenyltetrahydrofolate + H2O <=> 10-Formyltetrahydrofolate + H+ (R01655, EC 3.5.4.9). Catalysed by methylenetetrahydrofolate dehydrogenase (NADP+) / methenyltetrahydrofolate cyclohydrolase: LPB404_03575; methenyltetrahydrofolate cyclohydrolase: LPB404_08780.
4) 10-Formyltetrahydrofolate <=> Tetrahydrofolate. Tetrahydrofolate + Formate + ATP <=> ADP + Orthophosphate + 10-Formyltetrahydrofolate (R00943, EC 6.3.4.3). Catalysed by formate--tetrahydrofolate ligase: LPB404_05480, LPB404_08785.

## Further reactions
* L-Methionine => S-Adenosyl-L-methionine. Orthophosphate + Diphosphate + S-Adenosyl-L-methionine <=> ATP + L-Methionine + H2O (R00177, EC 2.5.1.6). Catalysed by S-adenosylmethionine synthetase: metK (LPB404_06550).
* 5,10-Methylenetetrahydrofolate <=> Dihydrofolate. dUMP + 5,10-Methylenetetrahydrofolate <=> Dihydrofolate + dTMP (R02101, EC 2.1.1.45). Catalysed by thymidylate synthase: LPB404_05905.
* Dihydrofolate <=> Tetrahydrofolate. Tetrahydrofolate + NAD+ <=> Dihydrofolate + NADH + H+ (R00936, EC 1.5.1.3). Catalysed by dihydrofolate reductase: LPB404_05895.
* Dihydrofolate <=> Tetrahydrofolate. Tetrahydrofolate + NADP+ <=> Dihydrofolate + NADPH + H+ (R00939, EC 1.5.1.3). Catalysed by dihydrofolate reductase: LPB404_05895.
* 5,10-Methylenetetrahydrofolate => 5-Methyltetrahydrofolate. 5-Methyltetrahydrofolate + NAD+ <=> 5,10-Methylenetetrahydrofolate + NADH + H+ (R07168, EC 1.5.1.54). Catalysed by methylenetetrahydrofolate reductase (NADH): metF (LPB404_08815).
* Folinic acid => 5,10-Methenyltetrahydrofolate. ATP + Folinic acid + H+ <=> ADP + Orthophosphate + 5,10-Methenyltetrahydrofolate (R02301, EC 6.3.3.2). Catalysed by glutamate formiminotransferase / 5-formyltetrahydrofolate cyclo-ligase: ftcD (LPB404_08775); 5-formyltetrahydrofolate cyclo-ligase: LPB404_00080, LPB404_09790.
* 5-Formiminotetrahydrofolate <=> Tetrahydrofolate. 5-Formiminotetrahydrofolate + L-Glutamate <=> Tetrahydrofolate + N-Formimino-L-glutamate (R02287, EC 2.1.2.5). Catalysed by glutamate formiminotransferase / 5-formyltetrahydrofolate cyclo-ligase: ftcD.
* 5,10-Methenyltetrahydrofolate => Tetrahydrofolate. 5'-Phosphoribosylglycinamide + 5,10-Methenyltetrahydrofolate + H2O <=> 5'-Phosphoribosyl-N-formylglycinamide + Tetrahydrofolate (R04326, EC 2.1.2.2). Catalysed by phosphoribosylglycinamide formyltransferase 1: purN (LPB404_01050).
* Folinic acid => Tetrahydrofolate. Folinic acid + L-Glutamate <=> Tetrahydrofolate + N-Formyl-L-glutamate (R03189, EC 2.1.2.5). Catalysed by glutamate formiminotransferase / 5-formyltetrahydrofolate cyclo-ligase: ftcD.
* 10-Formyltetrahydrofolate <=> Tetrahydrofolate. 10-Formyltetrahydrofolate + 5'-Phosphoribosylglycinamide <=> Tetrahydrofolate + 5'-Phosphoribosyl-N-formylglycinamide (R04325, EC 2.1.2.2). Catalysed by phosphoribosylglycinamide formyltransferase 1: purN.
* 10-Formyltetrahydrofolate <=> Tetrahydrofolate. 10-Formyltetrahydrofolate + 1-(5'-Phosphoribosyl)-5-amino-4-imidazolecarboxamide <=> Tetrahydrofolate + 1-(5'-Phosphoribosyl)-5-formamido-4-imidazolecarboxamide (R04560, EC 2.1.2.3). Catalysed by phosphoribosylaminoimidazolecarboxamide formyltransferase / IMP cyclohydrolase: purH (LPB404_01065).
* Folate => Tetrahydrofolate. Tetrahydrofolate + 2 NAD+ <=> Folate + 2 NADH + 2 H+ (R00937, EC 1.5.1.3). Catalysed by dihydrofolate reductase: LPB404_05895.
* Folate => Tetrahydrofolate. Tetrahydrofolate + 2 NADP+ <=> Folate + 2 NADPH + 2 H+ (R00940, EC 1.5.1.3). Catalysed by dihydrofolate reductase: LPB404_05895.
* Folate <=> Dihydrofolate. Dihydrofolate + NAD+ <=> Folate + NADH + H+ (R02235, EC 1.5.1.3). Catalysed by dihydrofolate reductase: LPB404_05895.
* Folate <=> Dihydrofolate. Dihydrofolate + NADP+ <=> Folate + NADPH + H+ (R02236, EC 1.5.1.3). Catalysed by dihydrofolate reductase: LPB404_05895.

## Other genes on the map
* lpdA (LPB404_05585): dihydrolipoyl dehydrogenase [K00382; EC 1.8.1.4]

This pathway is One carbon pool by folate - Streptococcus rubneri.
KEGG pathway srun00670
Class: Metabolism > Metabolism of cofactors and vitamins

## Modules complete in this genome
* C1-unit interconversion, prokaryotes (M00140)
